RNA processing > RNA modification > tRNA maturation > KEOPS/EKC threonylcarbamoyl-AMP synthase complex > component KAE1
Physcomitrium patens, MapMan bin assignment (MapMan store resource 542)

Identifier: 16.2.4.2.1
Parent bin: RNA processing > RNA modification > tRNA maturation > KEOPS/EKC threonylcarbamoyl-AMP synthase complex

Genes assigned to this bin (1):
- pp3c8_19600v3.1
